L-homocysteine biosynthesis in Roseovarius spongiae

Class: Amino-acid biosynthesis. Proteins placed by automatic annotation (unreviewed entries).

Sub-pathway: L-homocysteine from S-adenosyl-L-homocysteine
Step 1 of 1: adenosylhomocysteinase (EC 3.13.2.1). Genes: ahcY (D6850_13935, A0A3A8AU48)
  S-adenosyl-L-homocysteine + H2O = L-homocysteine + adenosine [RHEA:21708]
